Carbon fixation in photosynthetic organisms - Dechloromonas aromatica
KEGG pathway dar00710
Organism: Dechloromonas aromatica (Prokaryotes > Bacteria > Betaproteobacteria > Dechloromonas)
Projected from a reference pathway through KEGG orthologs, so not all of it need apply to this organism.
Class: Metabolism > Energy metabolism

## Reductive pentose phosphate cycle (Calvin cycle) (module M00165, complete in this genome)
1) CO2 + D-Ribulose 1,5-bisphosphate => 3-Phospho-D-glycerate. D-Ribulose 1,5-bisphosphate + CO2 + H2O <=> 2 3-Phospho-D-glycerate (R00024, EC 4.1.1.39). Catalysed by ribulose-bisphosphate carboxylase large chain: Daro_3637.
2) 3-Phospho-D-glycerate => 3-Phospho-D-glyceroyl phosphate. ATP + 3-Phospho-D-glycerate <=> ADP + 3-Phospho-D-glyceroyl phosphate (R01512, EC 2.7.2.3). Catalysed by phosphoglycerate kinase: Daro_3594.
3) 3-Phospho-D-glyceroyl phosphate => D-Glyceraldehyde 3-phosphate. D-Glyceraldehyde 3-phosphate + Orthophosphate + NAD+ <=> 3-Phospho-D-glyceroyl phosphate + NADH + H+ (R01061, EC 1.2.1.12). Catalysed by glyceraldehyde 3-phosphate dehydrogenase (phosphorylating): Daro_3592, Daro_3625.
4) D-Glyceraldehyde 3-phosphate <=> Glycerone phosphate (R01015, EC 5.3.1.1). Catalysed by triosephosphate isomerase (TIM): Daro_0947.
5) D-Glyceraldehyde 3-phosphate + Glycerone phosphate => D-Fructose 1,6-bisphosphate. D-Fructose 1,6-bisphosphate <=> Glycerone phosphate + D-Glyceraldehyde 3-phosphate (R01068, EC 4.1.2.13). Catalysed by fructose-bisphosphate aldolase, class II: Daro_3596, Daro_3624.
6) D-Fructose 1,6-bisphosphate => D-Fructose 6-phosphate. D-Fructose 1,6-bisphosphate + H2O <=> D-Fructose 6-phosphate + Orthophosphate (R00762, EC 3.1.3.11). Catalysed by fructose-1,6-bisphosphatase I / sedoheptulose-1,7-bisphosphatase: Daro_3628; fructose-1,6-bisphosphatase I: Daro_3589.
7) D-Fructose 6-phosphate + D-Glyceraldehyde 3-phosphate <=> D-Erythrose 4-phosphate + D-Xylulose 5-phosphate (R01067, EC 2.2.1.1). Catalysed by transketolase: Daro_3591, Daro_3626.
8) D-Erythrose 4-phosphate + Glycerone phosphate => Sedoheptulose 1,7-bisphosphate. Sedoheptulose 1,7-bisphosphate <=> Glycerone phosphate + D-Erythrose 4-phosphate (R01829, EC 4.1.2.13). Catalysed by fructose-bisphosphate aldolase, class II: Daro_3596, Daro_3624.
9) From the product of step 7: D-Erythrose 4-phosphate + D-Fructose 6-phosphate => Sedoheptulose 7-phosphate + D-Glyceraldehyde 3-phosphate. Sedoheptulose 7-phosphate + D-Glyceraldehyde 3-phosphate <=> D-Erythrose 4-phosphate + D-Fructose 6-phosphate (R08575, EC 2.2.1.2). Catalysed by transaldolase: Daro_2062.
10) From the product of step 8: Sedoheptulose 1,7-bisphosphate => Sedoheptulose 7-phosphate. Sedoheptulose 1,7-bisphosphate + H2O <=> Sedoheptulose 7-phosphate + Orthophosphate (R01845, EC 3.1.3.11, 3.1.3.37). Catalysed by fructose-1,6-bisphosphatase I / sedoheptulose-1,7-bisphosphatase: Daro_3628.
11) Sedoheptulose 7-phosphate + D-Glyceraldehyde 3-phosphate <=> D-Ribose 5-phosphate + D-Xylulose 5-phosphate (R01641, EC 2.2.1.1). Catalysed by transketolase: Daro_3591, Daro_3626.
12) D-Ribose 5-phosphate <=> D-Ribulose 5-phosphate (R01056, EC 5.3.1.6). Catalysed by ribose 5-phosphate isomerase A: Daro_3560.
13) From the product of step 11: D-Xylulose 5-phosphate => D-Ribulose 5-phosphate. D-Ribulose 5-phosphate <=> D-Xylulose 5-phosphate (R01529, EC 5.1.3.1). Catalysed by ribulose-phosphate 3-epimerase: Daro_3483.
14) D-Ribulose 5-phosphate => D-Ribulose 1,5-bisphosphate. ATP + D-Ribulose 5-phosphate <=> ADP + D-Ribulose 1,5-bisphosphate (R01523, EC 2.7.1.19). Catalysed by phosphoribulokinase: Daro_3627.

## CAM (Crassulacean acid metabolism), dark (module M00168, complete in this genome)
1) Phosphoenolpyruvate + CO2 => Oxaloacetate. Orthophosphate + Oxaloacetate <=> H2O + Phosphoenolpyruvate + CO2 (R00345, EC 4.1.1.31). Catalysed by phosphoenolpyruvate carboxylase: Daro_1759.
2) Oxaloacetate => (S)-Malate. (S)-Malate + NAD+ <=> Oxaloacetate + NADH + H+ (R00342, EC 1.1.1.37). Catalysed by malate dehydrogenase: Daro_2867.

## Further reactions
* (S)-Malate <=> Pyruvate + CO2. (S)-Malate + NADP+ <=> Pyruvate + CO2 + NADPH + H+ (R00216, EC 1.1.1.40). Catalysed by malate dehydrogenase (oxaloacetate-decarboxylating)(NADP+): Daro_0666, Daro_3943.

## Modules complete in this genome
* CAM (Crassulacean acid metabolism), dark (M00168)
* Reductive pentose phosphate cycle (Calvin cycle) (M00165)
